Pathway: Benzoate degradation - Streptomyces phaeolivaceus
KEGG pathway sphv00362
Organism: Streptomyces phaeolivaceus (Prokaryotes > Bacteria > Actinomycetota > Streptomyces)
The steps and any description are KEGG's general ones. This genome's genes are matched to them by orthology.
Class: Metabolism > Xenobiotics biodegradation and metabolism

Reactions:
2-Oxo-2,3-dihydrofuran-5-acetate => 3-Oxoadipate. 2-Oxo-2,3-dihydrofuran-5-acetate + H2O <=> 3-Oxoadipate (R02991, EC 3.1.1.24). Catalysed by 3-oxoadipate enol-lactonase: F9278_04940; 3-oxoadipate enol-lactonase / 4-carboxymuconolactone decarboxylase: pcaC (F9278_39230), pcaD (F9278_40440).
Cyclohexane-1-carboxylate => trans-4-Hydroxycyclohexanecarboxylate. Cyclohexane-1-carboxylate + 2 Reduced ferredoxin + Oxygen + 2 H+ <=> trans-4-Hydroxycyclohexanecarboxylate + 2 Oxidized ferredoxin + H2O (R13327, EC 1.14.15.40). Catalysed by 3-phenylpropionate/trans-cinnamate dioxygenase ferredoxin reductase component: F9278_10845, F9278_13350, F9278_45585.
2-Hydroxy-2,4-pentadienoate => 4-Hydroxy-2-oxopentanoate. 2-Hydroxy-2,4-pentadienoate + H2O <=> 4-Hydroxy-2-oxopentanoate (R02601, EC 4.2.1.80). Catalysed by 2-keto-4-pentenoate hydratase: F9278_04320.
4-Hydroxy-2-oxopentanoate => Acetaldehyde + Pyruvate. Acetaldehyde + Pyruvate <=> 4-Hydroxy-2-oxopentanoate (R00750, EC 4.1.3.39). Catalysed by 4-hydroxy 2-oxovalerate aldolase: dmpG (F9278_04310).
Acetaldehyde <=> Acetyl-CoA. Acetaldehyde + CoA + NAD+ <=> Acetyl-CoA + NADH + H+ (R00228, EC 1.2.1.10). Catalysed by acetaldehyde dehydrogenase: F9278_04315.
2-Hydroxymuconate <=> gamma-Oxalocrotonate (R03966, EC 5.3.2.6). Catalysed by 4-oxalocrotonate tautomerase: F9278_28580.
Benzene-1,2,4-triol => 3-Hydroxy-cis,cis-muconate. Benzene-1,2,4-triol + Oxygen <=> 3-Hydroxy-cis,cis-muconate (R04061, EC 1.13.11.37). Catalysed by hydroxyquinol 1,2-dioxygenase: F9278_41175, F9278_42190.
2-Maleylacetate => 3-Oxoadipate. 3-Oxoadipate + NAD+ <=> 2-Maleylacetate + NADH + H+ (R02988, EC 1.3.1.32). Catalysed by maleylacetate reductase: F9278_41180, F9278_42195.
3-Oxoadipate => 3-Oxoadipyl-CoA. Succinyl-CoA + 3-Oxoadipate <=> Succinate + 3-Oxoadipyl-CoA (R02990, EC 2.8.3.6). Catalysed by 3-oxoadipate CoA-transferase, alpha subunit: F9278_42160; 3-oxoadipate CoA-transferase, beta subunit: F9278_42165.
3-Oxoadipyl-CoA => Succinyl-CoA + Acetyl-CoA. Succinyl-CoA + Acetyl-CoA <=> CoA + 3-Oxoadipyl-CoA (R00829, EC 2.3.1.16). Catalysed by acetyl-CoA acyltransferase: F9278_06095, F9278_10370, F9278_12305, F9278_37610.
2-Maleylacetate => 3-Oxoadipate. 3-Oxoadipate + NADP+ <=> 2-Maleylacetate + NADPH + H+ (R02989, EC 1.3.1.32). Catalysed by maleylacetate reductase: F9278_41180, F9278_42195.
3,4-Dihydroxybenzoate => 3-Carboxy-cis,cis-muconate. 3,4-Dihydroxybenzoate + Oxygen <=> 3-Carboxy-cis,cis-muconate (R01631, EC 1.13.11.3). Catalysed by protocatechuate 3,4-dioxygenase, alpha subunit: pcaG (F9278_40450); protocatechuate 3,4-dioxygenase, beta subunit: pcaH (F9278_40455).
3-Carboxy-cis,cis-muconate => 2-Carboxy-2,5-dihydro-5-oxofuran-2-acetate. 2-Carboxy-2,5-dihydro-5-oxofuran-2-acetate <=> 3-Carboxy-cis,cis-muconate (R03307, EC 5.5.1.2). Catalysed by 3-carboxy-cis,cis-muconate cycloisomerase: pcaB (F9278_40445).
2-Carboxy-2,5-dihydro-5-oxofuran-2-acetate <=> 2-Oxo-2,3-dihydrofuran-5-acetate. 2-Carboxy-2,5-dihydro-5-oxofuran-2-acetate <=> 2-Oxo-2,3-dihydrofuran-5-acetate + CO2 (R03470, EC 4.1.1.44). Catalysed by 4-carboxymuconolactone decarboxylase: F9278_41645; 3-oxoadipate enol-lactonase / 4-carboxymuconolactone decarboxylase: pcaC, pcaD.
3,4-Dihydroxybenzoate => 4-Carboxy-2-hydroxymuconate semialdehyde. 3,4-Dihydroxybenzoate + Oxygen <=> 4-Carboxy-2-hydroxymuconate semialdehyde (R01632, EC 1.13.11.8). Catalysed by protocatechuate 4,5-dioxygenase, beta chain: F9278_04905.
Parapyruvate => Pyruvate. Parapyruvate <=> 2 Pyruvate (R00008, EC 4.1.3.17). Catalysed by 4-hydroxy-4-methyl-2-oxoglutarate aldolase: F9278_42670.
4-Hydroxybenzoate <=> 3,4-Dihydroxybenzoate. 4-Hydroxybenzoate + Oxygen + NADPH + H+ <=> 3,4-Dihydroxybenzoate + NADP+ + H2O (R01298, EC 1.14.13.2). Catalysed by p-hydroxybenzoate 3-monooxygenase: F9278_02370, F9278_25795, F9278_43770.
3-Hydroxypimeloyl-CoA => 3-Oxopimeloyl-CoA. 3-Hydroxypimeloyl-CoA + NAD+ <=> 3-Oxopimeloyl-CoA + NADH + H+ (R05305, EC 1.1.1.35). Catalysed by 3-hydroxyacyl-CoA dehydrogenase / enoyl-CoA hydratase / 3-hydroxybutyryl-CoA epimerase: F9278_40615.
3-Oxopimeloyl-CoA => Glutaryl-CoA. 3-Oxopimeloyl-CoA + CoA <=> Glutaryl-CoA + Acetyl-CoA (R05586, EC 2.3.1.16). Catalysed by acetyl-CoA acyltransferase: F9278_06095, F9278_10370, F9278_12305, F9278_37610.
Glutaryl-CoA => Crotonoyl-CoA. Glutaryl-CoA + Electron-transferring flavoprotein <=> Crotonoyl-CoA + Reduced electron-transferring flavoprotein + CO2 (R02488, EC 1.3.8.6). Catalysed by glutaryl-CoA dehydrogenase: F9278_08530, F9278_44185.
Crotonoyl-CoA => (S)-3-Hydroxybutanoyl-CoA. (S)-3-Hydroxybutanoyl-CoA <=> Crotonoyl-CoA + H2O (R03026, EC 4.2.1.17). Catalysed by enoyl-CoA hydratase: F9278_34320; 3-hydroxyacyl-CoA dehydrogenase / enoyl-CoA hydratase / 3-hydroxybutyryl-CoA epimerase: F9278_40615.
(S)-3-Hydroxybutanoyl-CoA => Acetoacetyl-CoA. (S)-3-Hydroxybutanoyl-CoA + NADP+ <=> Acetoacetyl-CoA + NADPH + H+ (R01976, EC 1.1.1.157). Catalysed by 3-hydroxybutyryl-CoA dehydrogenase: F9278_07540, F9278_24130, F9278_33940, F9278_39495.
Acetoacetyl-CoA => Acetyl-CoA. 2 Acetyl-CoA <=> CoA + Acetoacetyl-CoA (R00238, EC 2.3.1.16, 2.3.1.9). Catalysed by acetyl-CoA C-acetyltransferase: F9278_10370, F9278_12305, F9278_02255, F9278_18900, F9278_34010, F9278_40610, F9278_41840; acetyl-CoA acyltransferase: F9278_06095, F9278_10370, F9278_12305, F9278_37610.
4-Methoxybenzoate => 4-Hydroxybenzoate. 4-Methoxybenzoate + Reduced acceptor + Oxygen <=> 4-Hydroxybenzoate + Formaldehyde + Acceptor + H2O (R01306, EC 1.14.99.15). Catalysed by 4-methoxybenzoate monooxygenase (O-demethylating): F9278_42100.
3-Hydroxybenzoate => 2,5-Dihydroxybenzoate. 3-Hydroxybenzoate + Oxygen + NADH + H+ <=> 2,5-Dihydroxybenzoate + NAD+ + H2O (R02589, EC 1.14.13.24). Catalysed by 3-hydroxybenzoate 6-monooxygenase: F9278_00565.
4-Carboxy-4-hydroxy-2-oxoadipate <=> Oxaloacetate + Pyruvate (R00350, EC 4.1.3.17). Catalysed by 4-hydroxy-4-methyl-2-oxoglutarate aldolase: F9278_42670.
